Pyridoxal 5'-phosphate salvage in Pseudorhodobacter antarcticus

Class: Cofactor metabolism. Proteins placed by automatic annotation (unreviewed entries).

Sub-pathway: pyridoxal 5'-phosphate from pyridoxine 5'-phosphate
Step 1 of 1: pyridoxal 5'-phosphate synthase (EC 1.4.3.5). Genes: pdxH (SAMN05216227_100723, A0A1H8DJ41)
  pyridoxine 5'-phosphate + O2 = pyridoxal 5'-phosphate + H2O2 [RHEA:15149]
  pyridoxamine 5'-phosphate + O2 + H2O = pyridoxal 5'-phosphate + H2O2 + NH4(+) [RHEA:15817]
